Pathway: Phosphonate and phosphinate metabolism - Nitrosococcus oceani
KEGG pathway noc00440
Organism: Nitrosococcus oceani (Prokaryotes > Bacteria > other Gammaproteobacteria > Nitrosococcus)
The steps and any description are KEGG's general ones. This genome's genes are matched to them by orthology.
Class: Metabolism > Metabolism of other amino acids

Natural products containing carbon-phosphorous bonds, so-called C-P compounds, are derivatives of phosphonate and phosphinate with substitution of alkyl group for hydrogen of phosphorus-hydrogen bonds. C-P compounds have been found in many organisms, but only protists and bacteria, mostly Actinobacteria, have biosynthetic capacity. A common reaction in the biosynthetic pathway is C-P bond forming reaction from phosphoenolpyruvate (PEP) to phosphonopyruvate (PnPy) catalyzed by PEP phosphomutase. 2-Aminoethylphosphonate (AEP) is the most abundant C-P compound in the natural world. AEP derivatives include phosphonoprotein, phosphonoglycan, and phosphonolipid. Other known C-P compounds are bioactive substances used in medicine (antibiotics) and agriculture (herbicide) such as fosfomycin, FR-33289, rhizocticin, and bialaphos.

Reactions
  Phosphoenolpyruvate <=> 3-Phosphonopyruvate (R00661, EC 5.4.2.9). Catalysed by phosphoenolpyruvate phosphomutase: Noc_1317.
  3-Phosphonopyruvate => Phosphonoacetaldehyde. 3-Phosphonopyruvate <=> Phosphonoacetaldehyde + CO2 (R04053, EC 4.1.1.82). Catalysed by phosphonopyruvate decarboxylase: Noc_1316.
  2-Aminoethylphosphonate => Phosphonoacetaldehyde. 2-Aminoethylphosphonate + Pyruvate <=> Phosphonoacetaldehyde + L-Alanine (R04152, EC 2.6.1.37). Catalysed by 2-aminoethylphosphonate-pyruvate transaminase: Noc_1315.
  2-Aminoethylphosphonate => (2-Amino-1-hydroxyethyl)phosphonate. 2-Aminoethylphosphonate + 2-Oxoglutarate + Oxygen <=> (2-Amino-1-hydroxyethyl)phosphonate + Succinate + CO2 (R10724, EC 1.14.11.46). Catalysed by 2-aminoethylphosphonate dioxygenase: Noc_1391.

Compounds on the reference map, across all species
Pyruvate; Acetate; Glycine; Formate; Phosphoenolpyruvate; Acetaldehyde; D-Ribose 5-phosphate; D-Ribose 1,5-bisphosphate; Methane; 3-Phosphonopyruvate; Phosphonoacetaldehyde; 2-Aminoethylphosphonate; L-Phosphinothricin; 2-Amino-3-phosphonopropanoate; CMP-2-aminoethylphosphonate; CMP-N-trimethyl-2-aminoethylphosphonate; Diacylglyceryl-2-aminoethylphosphonate; Diacylglyceryl-N-trimethyl-2-aminoethylphosphonate; Lipophosphonoglycan; (2-Amino-1-hydroxyethyl)phosphonate; N-Monomethyl-2-aminoethylphosphonate; N-Dimethyl-2-aminoethylphosphonate; Ceramide 2-aminoethylphosphonate; Phosphonoacetate; Ciliatocholate; 1-Carboxyvinyl carboxyphosphonate; 3-(Hydrohydroxyphosphoryl)pyruvate; 2-Hydroxyethylphosphonate; Hydroxymethylphosphonate; Phosphonoformate; Bialaphos; N-Trimethyl-2-aminoethylphosphonate; Rhizocticin B; 2-Oxo-4-phosphonobutanoate; FR 900098; Formylphosphonate; Rhizocticin A; Phosphonoformyl-CMP; 2-Phosphinomethylmalate; Deamino-alpha-keto-demethylphosphinothricin; N-Acetyldemethylphosphinothricin; N-Acetyldemethylphosphinothricin tripeptide; N-Acetylbialaphos; N-Acetylphosphinothricin; Rhizocticin C; Rhizocticin D; Demethylphosphinothricin; Methylphosphonate; alpha-D-Ribose 1-methylphosphonate 5-triphosphate; alpha-D-Ribose 1-methylphosphonate 5-phosphate; alpha-D-Ribose 1,2-cyclic phosphate 5-phosphate; D-Ribose 2,5-bisphosphate; 3-Phosphinomethylmalate; 2-Acetamidoethylphosphonate; N-Ethylacetamide; (R)-2-(Phosphonomethyl)malate; (1R)-(2-Amino-1-hydroxyethyl)phosphonate

Related pathways
  Glycolysis / Gluconeogenesis; Pentose phosphate pathway; Glycine, serine and threonine metabolism
